# Putrescine Degradation II (SMP0477276)

Organism: Bacteroides eggerthii DSM 20697
Category: Metabolite Pathway / Metabolic
Propagated by homology from SMP0002067

## Compounds and other labels in the diagram
Ammonium; L-Glutamic acid; NADP; NADPH; Putrescine; γ-Aminobutyric acid; γ-glutamyl-L-putrescine; γ-glutamyl-γ-aminobutyrate; γ-Glutamyl-γ-butyraldehyde

## Description
This pathway demonstrates the degradation of extracellular putrescine in E.coli. Putrescine is imported by putrescine transporter (encoded by puuP gene). Putrescine is γ-glutamylated by activation of ATP which generates γ-glutamyl-putrescine, phosphate, and ADP. γ-glutamyl-putrescine is oxidized by gamma-glutamylputrescine oxidoreductase to form γ-glutamyl-γ-butyraldehyde, also produce ammonium and water. Gamma-glutamyl-gamma-aminobutyraldehyde dehydrogenase dehydrogenates γ-glutamyl-γ-butyraldehyde to γ-glutamyl-γ-aminobutyrate, which is then dehydrogenated into γ-Aminobutyric acid and L-Glutamic acid by γ-glutamyl-γ-aminobutyrate hydrolase.